MAST2: predicted functional interactions
Reactome functional interaction network. Organism: Homo sapiens.

- MAST2 has a predicted functional interaction (classifier score) with DCLK1 (0.89), MAST3 (0.91), TPM1 (0.89), YWHAE (0.89).